L-tryptophan biosynthesis in Acidiplasma cupricumulans

Class: Amino-acid biosynthesis. Proteins placed by automatic annotation (unreviewed entries).

Sub-pathway: L-tryptophan from chorismate
Step 1 of 5: anthranilate synthase (EC 4.1.3.27). Genes: AOG55_05190 (A0A0Q0VWP0)
  chorismate + L-glutamine = anthranilate + pyruvate + L-glutamate + H(+) [RHEA:21732]
Step 3 of 5: phosphoribosylanthranilate isomerase (EC 5.3.1.24). Genes: trpF (AOG55_05195, A0A0Q0RZN8)
  N-(5-phospho-beta-D-ribosyl)anthranilate = 1-(2-carboxyphenylamino)-1-deoxy-D-ribulose 5-phosphate [RHEA:21540]
Step 4 of 5: indole-3-glycerol-phosphate synthase (EC 4.1.1.48). Genes: AOG55_05180 (A0A0Q1B7C9)
  1-(2-carboxyphenylamino)-1-deoxy-D-ribulose 5-phosphate + H(+) = (1S,2R)-1-C-(indol-3-yl)glycerol 3-phosphate + CO2 + H2O [RHEA:23476]
Step 5 of 5: tryptophan synthase (EC 4.2.1.20). Genes: trpB (AOG55_05210, A0A0Q0RKR4), AOG55_05205 (A0A0Q0XL96)
  (1S,2R)-1-C-(indol-3-yl)glycerol 3-phosphate + L-serine = D-glyceraldehyde 3-phosphate + L-tryptophan + H2O [RHEA:10532]
